Organism: Zea mays
Source: MapMan bin assignment (PLAZA 5.0)

Subgroup 1 (13):
LOC100284380, LOC114108589, LOC103629496, LOC100285359, LOC103630134, LOC100193074, LOC103646136, LOC103626448, LOC100193329, LOC100283103, LOC100273793, LOC100273363, LOC100274169

Subgroup 2 (17):
LOC100147736, LOC100193195, LOC100194129, LOC100272654, LOC100277302, LOC100281423, LOC100282916, LOC100283083, LOC100283174, LOC100304421, LOC103626617, LOC103627680, LOC103641806, LOC103643889, LOC103646270, LOC103647917, LOC109945560

GATA trancription families (36):
- GATA30
- LOC100191563 (GATA transcription factor 20)
- LOC100273183 (uncharacterized LOC100273183)
- LOC100273197 (uncharacterized LOC100273197)
- LOC100275354 (uncharacterized LOC100275354)
- LOC100276694 (uncharacterized LOC100276694)
- LOC100277669 (GATA transcription factor 24)
- LOC100279625 (uncharacterized LOC100279625)
- LOC100280196 (uncharacterized LOC100280196)
- LOC100281278 (uncharacterized LOC100281278)
- LOC100281895 (GATA transcription factor 25)
- LOC100282175 (GATA transcription factor 25)
- LOC100282731 (uncharacterized LOC100282731)
- LOC100282764 (uncharacterized LOC100282764)
- LOC100283192 (GATA transcription factor 25)
- LOC100284133 (uncharacterized LOC100284133)
- LOC100284189 (uncharacterized LOC100284189)
- LOC100284693 (uncharacterized LOC100284693)
- LOC100285453 (GATA transcription factor 22)
- LOC100304247 (uncharacterized LOC100304247)
- LOC100304362 (Putative GATA transcription factor family protein)
- LOC103627102 (protein CYTOKININ-RESPONSIVE GATA TRANSCRIPTION FACTOR 1)
- LOC103630069 (GATA transcription factor 23)
- LOC103630771 (GATA transcription factor 15)
- LOC103635377 (GATA transcription factor 15)
- LOC103635866 (GATA transcription factor 12)
- LOC103637652 (GATA transcription factor 2)
- LOC103639560 (GATA transcription factor 4)
- LOC103641907 (GATA transcription factor 26)
- LOC103644154 (GATA transcription factor 2-like)
- LOC103647123 (zinc finger protein 703)
- LOC103651395 (GATA transcription factor 15)
- LOC107228387 (GATA transcription factor 8)
- Zm00001eb196000
- Zm00001eb196010
- Zm00001eb196110

Subgroup 4 (12):
- LOC100193442 (putative YABBY domain transcription factor family protein)
- LOC100193531 (uncharacterized LOC100193531)
- LOC100272921 (uncharacterized LOC100272921)
- LOC100273901 (uncharacterized LOC100273901)
- LOC100282346 (uncharacterized LOC100282346)
- LOC100283014 (uncharacterized LOC100283014)
- LOC100283120 (axial regulator YABBY2)
- LOC100502185 (uncharacterized LOC100502185)
- LOC542128 (yabby14)
- LOC542129 (protein YABBY 4)
- LOC542130 (yabby 9)
- LOC542744 (yabby homolog10)

Subgroup 5 (47):
LOC100193013, LOC100193126, LOC100193142, LOC100194004, LOC100216759, LOC100272945, LOC100272994, LOC100273654, LOC100273698, LOC100273972, LOC100275168, LOC100275252, LOC100275361, LOC100275540, LOC100275567, LOC100275712, LOC100276261, LOC100276996, LOC100277177, LOC100277644, LOC100278484, LOC100283109, LOC100283670, LOC100283759, LOC100501071,
LOC103625762, LOC103625855, LOC103626052, LOC103627668, LOC103629246, LOC103633213, LOC103635840, LOC103636634, LOC103641961, LOC103643630, LOC103650023, LOC103650524, LOC103650966, LOC103651189, LOC109939905, LOC109943943, LOC115032973, PBF, Zm00001eb062660, Zm00001eb157100, Zm00001eb315950, Zm00001eb417670

MapMan bin: RNA biosynthesis > transcriptional regulation > C2C2 transcription factor superfamily
Identifier: 15.5.1
Parent bin: RNA biosynthesis > transcriptional regulation
Child terms with annotated genes: RNA biosynthesis > transcriptional regulation > C2C2 transcription factor superfamily > transcription factor (BBX-DBB) (13); RNA biosynthesis > transcriptional regulation > C2C2 transcription factor superfamily > transcription factor (BBX-CO) (17); RNA biosynthesis > transcriptional regulation > C2C2 transcription factor superfamily > GATA trancription factor families (36); RNA biosynthesis > transcriptional regulation > C2C2 transcription factor superfamily > transcription factor (YABBY) (12); RNA biosynthesis > transcriptional regulation > C2C2 transcription factor superfamily > transcription factor (DOF) (47)
